# Valine, leucine and isoleucine biosynthesis - Symbiobacterium thermophilum
KEGG pathway sth00290
Organism: Symbiobacterium thermophilum (Prokaryotes > Bacteria > Clostridia > Symbiobacterium)
Genes are placed on KEGG's reference pathway by orthology. The organism may not use every step.
Class: Metabolism > Amino acid metabolism

## Valine/isoleucine biosynthesis, pyruvate => valine / 2-oxobutanoate => isoleucine (module M00019, complete in this genome)
1. Pyruvate => (S)-2-Acetolactate. (S)-2-Acetolactate + CO2 <=> 2 Pyruvate (R00226, EC 2.2.1.6). Catalysed by acetolactate synthase I/II/III large subunit: STH2684; acetolactate synthase I/III small subunit: STH2689.
2. (S)-2-Acetolactate <=> 3-Hydroxy-3-methyl-2-oxobutanoic acid (R05071, EC 1.1.1.86). Catalysed by ketol-acid reductoisomerase: STH2688.
3. 3-Hydroxy-3-methyl-2-oxobutanoic acid <=> (R)-2,3-Dihydroxy-3-methylbutanoate. (R)-2,3-Dihydroxy-3-methylbutanoate + NADP+ <=> 3-Hydroxy-3-methyl-2-oxobutanoic acid + NADPH + H+ (R04440, EC 1.1.1.86). Catalysed by ketol-acid reductoisomerase: STH2688.
  Alternative to steps 2-3: (S)-2-Acetolactate => (R)-2,3-Dihydroxy-3-methylbutanoate. (R)-2,3-Dihydroxy-3-methylbutanoate + NADP+ <=> (S)-2-Acetolactate + NADPH + H+ (R04439, EC 1.1.1.86). Catalysed by ketol-acid reductoisomerase: STH2688.
4. (R)-2,3-Dihydroxy-3-methylbutanoate => 3-Methyl-2-oxobutanoic acid. (R)-2,3-Dihydroxy-3-methylbutanoate <=> 3-Methyl-2-oxobutanoic acid + H2O (R04441, EC 4.2.1.9). Catalysed by dihydroxy-acid dehydratase: STH2685.
5. 3-Methyl-2-oxobutanoic acid => L-Valine. L-Valine + 2-Oxoglutarate <=> 3-Methyl-2-oxobutanoic acid + L-Glutamate (R01214, EC 2.6.1.42). Catalysed by branched-chain amino acid aminotransferase: STH2686.
6. New starting compound: 2-Oxobutanoate => (S)-2-Aceto-2-hydroxybutanoate. Pyruvate + 2-Oxobutanoate <=> (S)-2-Aceto-2-hydroxybutanoate + CO2 (R08648, EC 2.2.1.6). Catalysed by acetolactate synthase I/II/III large subunit: STH2684; acetolactate synthase I/III small subunit: STH2689.
7. (S)-2-Aceto-2-hydroxybutanoate <=> (R)-3-Hydroxy-3-methyl-2-oxopentanoate (R05069, EC 1.1.1.86). Catalysed by ketol-acid reductoisomerase: STH2688.
8. (R)-3-Hydroxy-3-methyl-2-oxopentanoate <=> (R)-2,3-Dihydroxy-3-methylpentanoate. (R)-2,3-Dihydroxy-3-methylpentanoate + NADP+ <=> (R)-3-Hydroxy-3-methyl-2-oxopentanoate + NADPH + H+ (R05068, EC 1.1.1.86). Catalysed by ketol-acid reductoisomerase: STH2688.
9. (R)-2,3-Dihydroxy-3-methylpentanoate => (S)-3-Methyl-2-oxopentanoic acid. (R)-2,3-Dihydroxy-3-methylpentanoate <=> (S)-3-Methyl-2-oxopentanoic acid + H2O (R05070, EC 4.2.1.9). Catalysed by dihydroxy-acid dehydratase: STH2685.
10. (S)-3-Methyl-2-oxopentanoic acid => L-Isoleucine. L-Isoleucine + 2-Oxoglutarate <=> (S)-3-Methyl-2-oxopentanoic acid + L-Glutamate (R02199, EC 2.6.1.42). Catalysed by branched-chain amino acid aminotransferase: STH2686.

## Leucine biosynthesis, 2-oxoisovalerate => 2-oxoisocaproate (module M00432, complete in this genome)
1. 3-Methyl-2-oxobutanoic acid + Acetyl-CoA => alpha-Isopropylmalate. alpha-Isopropylmalate + CoA <=> Acetyl-CoA + 3-Methyl-2-oxobutanoic acid + H2O (R01213, EC 2.3.3.13). Catalysed by 2-isopropylmalate synthase: STH1988, STH2687.
2. alpha-Isopropylmalate <=> (2R,3S)-3-Isopropylmalate. alpha-Isopropylmalate <=> 2-Isopropylmaleate + H2O (R03968, EC 4.2.1.33). Catalysed by 3-isopropylmalate/(R)-2-methylmalate dehydratase large subunit: STH2116; 3-isopropylmalate/(R)-2-methylmalate dehydratase small subunit: STH2115. Then: (2R,3S)-3-Isopropylmalate <=> 2-Isopropylmaleate + H2O (R04001, EC 4.2.1.33). Catalysed by 3-isopropylmalate/(R)-2-methylmalate dehydratase large subunit: STH2116; 3-isopropylmalate/(R)-2-methylmalate dehydratase small subunit: STH2115.
3. (2R,3S)-3-Isopropylmalate => 4-Methyl-2-oxopentanoate. (2R,3S)-3-Isopropylmalate + NAD+ <=> (2S)-2-Isopropyl-3-oxosuccinate + NADH + H+ (R04426, EC 1.1.1.85). Catalysed by 3-isopropylmalate dehydrogenase: STH3035. Then: 4-Methyl-2-oxopentanoate + CO2 <=> (2S)-2-Isopropyl-3-oxosuccinate (R01652). Non-enzymatic.

## Isoleucine biosynthesis, pyruvate => 2-oxobutanoate (module M00535, partly present)
1. Pyruvate => (R)-2-Methylmalate. Reaction R07399. No gene is listed for this step.
2. (R)-2-Methylmalate => 2-Methylmaleate. (R)-2-Methylmalate <=> 2-Methylmaleate + H2O (R03896, EC 4.2.1.35). Catalysed by 3-isopropylmalate/(R)-2-methylmalate dehydratase large subunit: STH2116; 3-isopropylmalate/(R)-2-methylmalate dehydratase small subunit: STH2115.
3. 2-Methylmaleate => D-erythro-3-Methylmalate. 2-Methylmaleate + H2O <=> D-erythro-3-Methylmalate (R03898, EC 4.2.1.35). Catalysed by 3-isopropylmalate/(R)-2-methylmalate dehydratase large subunit: STH2116; 3-isopropylmalate/(R)-2-methylmalate dehydratase small subunit: STH2115.
4. D-erythro-3-Methylmalate => 2-Oxobutanoate. 2-Oxobutanoate + CO2 + NADH + H+ <=> D-erythro-3-Methylmalate + NAD+ (R00994, EC 1.1.1.85). Catalysed by 3-isopropylmalate dehydrogenase: STH3035.

## Further reactions
  L-Threonine => 2-Oxobutanoate. L-Threonine <=> 2-Oxobutanoate + Ammonia (R00996, EC 4.3.1.19). Catalysed by threonine dehydratase: STH3243.
  3-Methyl-2-oxobutanoic acid => L-Valine. L-Valine + H2O + NAD+ <=> 3-Methyl-2-oxobutanoic acid + Ammonia + NADH + H+ (R01434, EC 1.4.1.9). Catalysed by leucine dehydrogenase: STH1827, STH1830.
  (S)-3-Methyl-2-oxopentanoic acid => L-Isoleucine. L-Isoleucine + NAD+ + H2O <=> (S)-3-Methyl-2-oxopentanoic acid + Ammonia + NADH + H+ (R02196, EC 1.4.1.9). Catalysed by leucine dehydrogenase: STH1827, STH1830.
  L-Leucine <=> 4-Methyl-2-oxopentanoate. L-Leucine + H2O + NAD+ <=> 4-Methyl-2-oxopentanoate + Ammonia + NADH + H+ (R01088, EC 1.4.1.9). Catalysed by leucine dehydrogenase: STH1827, STH1830.
  L-Leucine <=> 4-Methyl-2-oxopentanoate. L-Leucine + 2-Oxoglutarate <=> 4-Methyl-2-oxopentanoate + L-Glutamate (R01090, EC 2.6.1.42). Catalysed by branched-chain amino acid aminotransferase: STH2686.

## Modules complete in this genome
  Valine/isoleucine biosynthesis, pyruvate => valine / 2-oxobutanoate => isoleucine (M00019)
  Isoleucine biosynthesis, threonine => 2-oxobutanoate => isoleucine (M00570)
  Leucine biosynthesis, 2-oxoisovalerate => 2-oxoisocaproate (M00432)
